Organism: Homo sapiens

Components:
ANKRD18A (Ankyrin repeat domain-containing protein 18A, UniProt Q8IVF6)
NDUFB11 (NADH dehydrogenase [ubiquinone] 1 beta subcomplex subunit 11, mitochondrial, UniProt Q9NX14)
SAMM50 (Sorting and assembly machinery component 50 homolog, UniProt Q9Y512)

hu.MAP: huMAP3_09262.1
Evidence: machine learning method evidence used in automatic assertion (ECO:0008004)

Complex: Predicted complex ANKRD18A-NDUFB11-SAMM50
Complex Portal accession: CPX-19216